One subsystem of Gut microbiome atlas model msp_1210, a genome-scale metabolic model of unclassified Clostridiales 1 (metagenomic species pangenome msp_1210): 5 reactions.
The model file names no subsystems; reactions are grouped by the subsystem or pathway that their identifiers have in BiGG, VMH, KEGG or MetaCyc, so a group may be only a fragment of its pathway.

- H2O + Sphingomyelin => Ceramide + Phosphocholine in the cytosol. Sphingomyelin cholinephosphohydrolase (EC 3.1.4.12), no gene assigned.
- H2O + LacCer => beta D-Galactose + Glucocerebroside in the cytosol. beta-D-Galactosyl-1,4-beta-D-glucosylceramide galactohydrolase (EC 3.2.1.23), no gene assigned.
- H2O + Sulfatide => Sulfate + H+ + Cerebroside in the cytosol. Sulfatide sulfohydrolase (EC 3.1.6.1, 3.1.6.8), no gene assigned.
- H2O + LacCer => Galactose + Glucocerebroside in the cytosol. beta-D-Galactosyl-1,4-beta-D-glucosylceramide galactohydrolase (EC 3.2.1.23), no gene assigned.
- H2O + Digalactosylceramide => Galactose + Cerebroside in the cytosol. Digalactosylceramide galactohydrolase (EC 3.2.1.22), no gene assigned.

Subsystem: Sphingolipid metabolism